FMN biosynthesis in Paraburkholderia ultramafica

Class: Cofactor biosynthesis. Proteins placed by automatic annotation (unreviewed entries).

Sub-pathway: FMN from riboflavin (ATP route)
Step 1 of 1: riboflavin kinase (EC 2.7.1.26); FAD synthase (EC 2.7.7.2). Genes: ribF (LMG28614_05074, A0A6S7BHN6)
  riboflavin + ATP = FMN + ADP + H(+) [RHEA:14357]
  FMN + ATP + H(+) = FAD + diphosphate [RHEA:17237]
